Organism: Halococcus salifodinae DSM 8989. Proteins placed by automatic annotation (unreviewed entries).

Sub-pathway: adenosylcobalamin from cob(II)yrinate a,c-diamide
Step 7 of 7: adenosylcobinamide-GDP ribazoletransferase (EC 2.7.8.26). Genes: cobS (C450_07932, M0N5M7)
  alpha-ribazole 5'-phosphate + adenosylcob(III)inamide-GDP = adenosylcob(III)alamin 5'-phosphate + GMP + H(+) [RHEA:23560]
  alpha-ribazole + adenosylcob(III)inamide-GDP = adenosylcob(III)alamin + GMP + H(+) [RHEA:16049]

Not placed at a step:
Other members. Genes: C450_07907 (M0N5M2), C450_07902 (M0N5R6), cobD (C450_07927, M0N5S1), C450_07842 (M0N7W0), C450_07847 (M0N978), cobQ (C450_07972, M0N9A2)

Pathway: adenosylcobalamin biosynthesis (cofactor biosynthesis) in Halococcus salifodinae DSM 8989.
